Protein lipoylation via endogenous pathway in Pseudooceanicola lipolyticus

Class: Protein modification. Proteins placed by automatic annotation (unreviewed entries).

Sub-pathway: protein N(6)-(lipoyl)lysine from octanoyl-[acyl-carrier-protein]
Step 1 of 2: lipoyl(octanoyl) transferase (EC 2.3.1.181). Genes: lipB (CVM52_10715, A0A2M8J1Q9)
  octanoyl-[ACP] + L-lysyl-[protein] = N(6)-octanoyl-L-lysyl-[protein] + holo-[ACP] + H(+) [RHEA:17665]
Step 2 of 2: lipoyl synthase (EC 2.8.1.8). Genes: lipA (CVM52_24935, A0A2M8ITR4)
  [[Fe-S] cluster scaffold protein carrying a second [4Fe-4S](2+) cluster] + N(6)-octanoyl-L-lysyl-[protein] + 2 oxidized [2Fe-2S]-[ferredoxin] + 2 S-adenosyl-L-methionine + 4 H(+) = [[Fe-S] cluster scaffold protein] + N(6)-[(R)-dihydrolipoyl]-L-lysyl-[protein] + 4 Fe(3+) + 2 hydrogen sulfide + 2 5'-deoxyadenosine + 2 L-methionine + 2 reduced [2Fe-2S]-[ferredoxin] [RHEA:16585]
